# D-Amino acid metabolism - Ureibacillus thermophilus
KEGG pathway uth00470
Organism: Ureibacillus thermophilus (Prokaryotes > Bacteria > Bacilli > Ureibacillus)
Derived from the reference map by orthology, which does not show that the pathway is active here.
Class: Metabolism > Metabolism of other amino acids

Reactions
D-Ornithine <=> 5-Amino-2-oxopentanoic acid. D-Ornithine + 2-Oxo acid <=> 5-Amino-2-oxopentanoic acid + D-Amino acid (R02459, EC 2.6.1.21). Catalysed by D-alanine transaminase: dat (DKZ56_12250).
D-Arginine <=> 5-Guanidino-2-oxopentanoate. D-Arginine + 2-Oxo acid <=> 5-Guanidino-2-oxopentanoate + D-Amino acid (R02924, EC 2.6.1.21). Catalysed by D-alanine transaminase: dat.
L-Alanine <=> D-Alanine (R00401, EC 5.1.1.1). Catalysed by alanine racemase: alr (DKZ56_00890).
D-Alanine <=> Pyruvate. D-Alanine + 2-Oxoglutarate <=> Pyruvate + D-Glutamate (R01148, EC 2.6.1.21). Catalysed by D-alanine transaminase: dat.
D-Alanine => D-Alanyl-D-alanine. ATP + 2 D-Alanine <=> ADP + Orthophosphate + D-Alanyl-D-alanine (R01150, EC 6.3.2.4). Catalysed by D-alanine-D-alanine ligase: DKZ56_00940.
D-Alanine <=> Pyruvate. D-Amino acid + Pyruvate <=> 2-Oxo acid + D-Alanine (R01344, EC 2.6.1.21). Catalysed by D-alanine transaminase: dat.
L-Aspartate <=> D-Aspartate (R00491, EC 5.1.1.13). Catalysed by aspartate racemase: DKZ56_14950.
D-Glutamine => D-Glutamate. D-Glutamine + H2O <=> D-Glutamate + Ammonia (R01579, EC 3.5.1.2). Catalysed by phosphoribosylformylglycinamidine synthase subunit PurQ / glutaminase: purQ (DKZ56_00530).
D-Glutamate => UDP-N-acetylmuramoyl-L-alanyl-D-glutamate. ATP + UDP-N-acetylmuramoyl-L-alanine + D-Glutamate <=> ADP + Orthophosphate + UDP-N-acetylmuramoyl-L-alanyl-D-glutamate (R02783, EC 6.3.2.9). Catalysed by UDP-N-acetylmuramoylalanine--D-glutamate ligase: DKZ56_06590.
N-Acetyl-D-glutamate <=> N-Acetyl-L-glutamate (R13097, EC 5.1.1.25). Catalysed by L-Ala-D/L-Glu epimerase / N-acetyl-D-glutamate racemase: DKZ56_08690.
L-Glutamate <=> D-Glutamate (R00260, EC 5.1.1.3). Catalysed by glutamate racemase: racE (DKZ56_11615).
D-Serine <=> Pyruvate. D-Serine <=> Pyruvate + Ammonia (R00221, EC 4.3.1.18). Catalysed by D-serine dehydratase: DKZ56_08500.
L-Ornithine <=> D-Ornithine (R00672, EC 5.1.1.12). Catalysed by ornithine racemase: DKZ56_02735.
D-Phenylalanine <=> Phenylpyruvate. D-Phenylalanine + 2-Oxoglutarate <=> Phenylpyruvate + D-Glutamate (R01582, EC 2.6.1.21). Catalysed by D-alanine transaminase: dat.
LL-2,6-Diaminoheptanedioate <=> meso-2,6-Diaminoheptanedioate (R02735, EC 5.1.1.7). Catalysed by diaminopimelate epimerase: DKZ56_10965.
meso-2,6-Diaminoheptanedioate => L-Lysine. meso-2,6-Diaminoheptanedioate <=> L-Lysine + CO2 (R00451, EC 4.1.1.20). Catalysed by diaminopimelate decarboxylase: lysA (DKZ56_08020).
D-Lysine => 6-Amino-2-oxohexanoate. D-Lysine + 2-Oxo acid <=> 6-Amino-2-oxohexanoate + D-Amino acid (R02851, EC 2.6.1.21). Catalysed by D-alanine transaminase: dat.
